Organism: Chenopodium quinoa
Source: MapMan bin assignment (MapMan store resource 546)

Component (2):
aur62004270-ra, aur62033387-ra

MapMan bin: Cell wall organisation > pectin > homogalacturonan > biosynthesis > GAUT1:GAUT7 galacturonosyltransferase heterodimer
Identifier: 21.3.1.1.1
Parent bin: Cell wall organisation > pectin > homogalacturonan > biosynthesis
Child terms with annotated genes: Cell wall organisation > pectin > homogalacturonan > biosynthesis > GAUT1:GAUT7 galacturonosyltransferase heterodimer > component GAUT1 (2)
